A KEGG organism pathway
Organism: Natrinema pellirubrum (Prokaryotes > Archaea > Methanobacteriota > Natrinema)
Derived from the reference map by orthology, which does not show that the pathway is active here.

[Reaction sequence 1 (genes listed for only part of it)]
(1) D-Mannose => D-Mannose 6-phosphate. Reaction R01326. No gene is listed for this step.
(2) D-Mannose 6-phosphate <=> D-Mannose 1-phosphate (R01818, EC 5.4.2.8). Catalysed by phosphomannomutase / phosphoglucomutase: Natpe_0082.
(3) D-Mannose 1-phosphate => GDP-mannose. GTP + D-Mannose 1-phosphate <=> Diphosphate + GDP-mannose (R00885, EC 2.7.7.13). Catalysed by mannose-1-phosphate guanylyltransferase: Natpe_3386.

[Further reactions]
* D-Fructose => D-Fructose 6-phosphate. ATP + D-Fructose <=> ADP + D-Fructose 6-phosphate (R00760, EC 2.7.1.4). Catalysed by fructokinase: Natpe_2434.
* D-Fructose 1,6-bisphosphate => D-Fructose 6-phosphate. D-Fructose 1,6-bisphosphate + H2O <=> D-Fructose 6-phosphate + Orthophosphate (R00762, EC 3.1.3.11). Catalysed by fructose-1,6-bisphosphatase I: Natpe_2865.
* D-Fructose 1,6-bisphosphate <=> D-Glyceraldehyde 3-phosphate. D-Fructose 1,6-bisphosphate <=> Glycerone phosphate + D-Glyceraldehyde 3-phosphate (R01068, EC 4.1.2.13). Catalysed by fructose-bisphosphate aldolase, class I: Natpe_2864; fructose-bisphosphate aldolase / 2-amino-3,7-dideoxy-D-threo-hept-6-ulosonate synthase: Natpe_3297.
* D-Glyceraldehyde 3-phosphate <=> Glycerone phosphate (R01015, EC 5.3.1.1). Catalysed by triosephosphate isomerase (TIM): Natpe_0644, Natpe_2224.
* D-Fructose => D-Fructose 1-phosphate. ATP + D-Fructose <=> ADP + D-Fructose 1-phosphate (R00866, EC 2.7.1.3). Catalysed by ketohexokinase: Natpe_3287.
* D-Fructose 1-phosphate <=> Glycerone phosphate + D-Glyceraldehyde (R02568, EC 4.1.2.13). Catalysed by fructose-bisphosphate aldolase, class I: Natpe_2864; fructose-bisphosphate aldolase / 2-amino-3,7-dideoxy-D-threo-hept-6-ulosonate synthase: Natpe_3297.

The pathway described above: Fructose and mannose metabolism - Natrinema pellirubrum
KEGG pathway npe00051
Class: Metabolism > Carbohydrate metabolism
